Organism: Marchantia polymorpha
Source: MapMan bin assignment (PLAZA 5.0)

Genes assigned to this bin (1):
- Mapoly0086s0058

MapMan bin: Solute transport > carrier-mediated transport > MFS superfamily > N-acetylglucosamine transporter (NGT)
Identifier: 24.2.2.11
Parent bin: Solute transport > carrier-mediated transport > MFS superfamily
